61622 (GEMsforTrophicLevels): Transport reactions (part 10 of 19)
Organism: Rhinopithecus roxellana
4039 reactions and 608 genes.

1685. HMR_7609
   1-organyl-2-lyso-sn-glycero-3-phosphocholine [cytosol] <=> 1-organyl-2-lyso-sn-glycero-3-phosphocholine [extracellular]

1686. HMR_7634
   3 5-hydroxy-L-tryptophan [cytosol] + 2 ATP [cytosol] + 2 H2O [cytosol] => 3 5-hydroxy-L-tryptophan [extracellular] + 2 ADP [cytosol] + 2 H+ [cytosol] + 2 Pi [cytosol]
   Genes: SLC18A2 or SLC18A1

1687. HMR_7635
   3 adrenaline [cytosol] + 2 ATP [cytosol] + 2 H2O [cytosol] => 2 ADP [cytosol] + 3 adrenaline [extracellular] + 2 H+ [cytosol] + 2 Pi [cytosol]
   Genes: SLC18A2 or SLC18A1

1688. HMR_9192
   adrenaline [cytosol] <=> adrenaline [extracellular]
   Genes: SLC29A4 or SLC22A1 or SLC22A2

1689. HMR_7660
   apoC-lys [cytosol] <=> apoC-lys [extracellular]

1690. HMR_7679
   1-methylnicotinamide [cytosol] + ATP [cytosol] + H2O [cytosol] => 1-methylnicotinamide [extracellular] + ADP [cytosol] + H+ [cytosol] + Pi [cytosol]

1691. HMR_9618
   1-methylnicotinamide [cytosol] <=> 1-methylnicotinamide [extracellular]
   Genes: SLC22A1 or SLC22A2

1692. HMR_7680
   cys-gly [extracellular] + 2 H+ [extracellular] => cys-gly [cytosol] + 2 H+ [cytosol]
   Genes: SLC15A1 or SLC15A2

1693. HMR_7690
   PNP [cytosol] <=> PNP [extracellular]

1694. HMR_7691
   ATP [cytosol] + cAMP [cytosol] + H2O [cytosol] => ADP [cytosol] + cAMP [extracellular] + H+ [cytosol] + Pi [cytosol]
   Genes: ABCC11 or ABCC5 or ABCC4

1695. HMR_7692
   ATP [cytosol] + cGMP [cytosol] + H2O [cytosol] => ADP [cytosol] + cGMP [extracellular] + H+ [cytosol] + Pi [cytosol]
   Genes: ABCC11 or ABCC5 or ABCC4

1696. HMR_7735
   heme [cytosol] <=> heme [extracellular]
   Genes: SLC46A1
   Evidence: PMID 17129779

1697. HMR_7774
   NAD+ [cytosol] => NAD+ [extracellular]

1698. HMR_7781
   ADP [cytosol] => ADP [extracellular]

1699. HMR_7787
   CTP [cytosol] => CTP [extracellular]

1700. HMR_7798
   CO [cytosol] <=> CO [extracellular]

1701. HMR_7896
   ethanolamine [cytosol] <=> ethanolamine [extracellular]

1702. HMR 7898 (HMR_7898)
   ITP [cytosol] <=> ITP [extracellular]

1703. HMR 7900 (HMR_7900)
   dITP [cytosol] <=> dITP [extracellular]

1704. HMR_7901
   hemoglobin [cytosol] <=> hemoglobin [extracellular]
   Evidence: PMID 12883891, 12856180, 11023036, 1554704, 18021224, 4553030, 793184, 8725559, 8781017, 12739169

1705. HMR_7904
   Na+ [extracellular] + selenate [extracellular] => Na+ [cytosol] + selenate [cytosol]
   Genes: SLC13A1

1706. HMR_7905
   ADP-ribose [cytosol] <=> ADP-ribose [extracellular]
   Genes: CD38

1707. HMR 7906 (HMR_7906)
   dihydroneopterin [cytosol] <=> dihydroneopterin [extracellular]

1708. HMR_7961
   6beta-hydroxytestosterone [cytosol] <=> 6beta-hydroxytestosterone [extracellular]

1709. HMR_7964
   ATP [cytosol] + estrone-glucuronide [cytosol] + H2O [cytosol] => ADP [cytosol] + estrone-glucuronide [extracellular] + H+ [cytosol] + Pi [cytosol]
   Genes: ABCC3

1710. HMR_7967
   androsterone-glucuronide [cytosol] + ATP [cytosol] + H2O [cytosol] => ADP [cytosol] + androsterone-glucuronide [extracellular] + H+ [cytosol] + Pi [cytosol]
   Genes: ABCC1

1711. HMR_7975
   5alpha-dihydrotestosterone-sulfate [cytosol] <=> 5alpha-dihydrotestosterone-sulfate [extracellular]

1712. HMR_7979
   testosterone sulfate [cytosol] <=> testosterone sulfate [extracellular]

1713. HMR_7982
   ATP [cytosol] + etiocholan-3alpha-ol-17-one 3-glucuronide [cytosol] + H2O [cytosol] => ADP [cytosol] + etiocholan-3alpha-ol-17-one 3-glucuronide [extracellular] + H+ [cytosol] + Pi [cytosol]
   Genes: ABCC1

1714. HMR_7986
   16-glucuronide-estriol [cytosol] + ATP [cytosol] + H2O [cytosol] => 16-glucuronide-estriol [extracellular] + ADP [cytosol] + H+ [cytosol] + Pi [cytosol]
   Genes: ABCC1

1715. HMR_7990
   5alpha-dihydrotestosterone-glucuronide [cytosol] + ATP [cytosol] + H2O [cytosol] => 5alpha-dihydrotestosterone-glucuronide [extracellular] + ADP [cytosol] + H+ [cytosol] + Pi [cytosol]
   Genes: ABCC1

1716. HMR_7994
   vitamin D2 [cytosol] <=> vitamin D2 [extracellular]

1717. HMR_7997
   25-hydroxyvitamin D2 [cytosol] <=> 25-hydroxyvitamin D2 [extracellular]

1718. HMR_8010
   calcidiol [cytosol] <=> calcidiol [extracellular]

1719. HMR 8023 (HMR_8023)
   [protein]-L-lysine [cytosol] <=> [protein]-L-lysine [extracellular]

1720. Peptide (Lysine) Nuclear Transport via Diffusion (PEPLYStn), EC 3.1.4.17
   [protein]-L-lysine [extracellular] <=> [protein]-L-lysine [nucleus]

1721. HMR_8024
   [protein]-L-lysine [cytosol] <=> [protein]-L-lysine [nucleus]

1722. HMR_8031
   debrisoquin [cytosol] <=> debrisoquin [extracellular]
   Genes: SLC22A2

1723. HMR_8033
   4-hydroxy-debrisoquine [cytosol] <=> 4-hydroxy-debrisoquine [extracellular]

1724. HMR_8035
   4-nitrocatechol [cytosol] <=> 4-nitrocatechol [extracellular]

1725. HMR_8039
   coumarin [cytosol] <=> coumarin [extracellular]

1726. HMR_8041
   umbelliferone [cytosol] <=> umbelliferone [extracellular]

1727. HMR_8042
   antipyrine [cytosol] <=> antipyrine [extracellular]

1728. HMR_8044
   edaravone [cytosol] <=> edaravone [extracellular]

1729. HMR_8045
   omeprazole [cytosol] <=> omeprazole [extracellular]

1730. HMR_8047
   5-hydroxy-omeprazole [cytosol] <=> 5-hydroxy-omeprazole [extracellular]

1731. HMR_8048
   paclitaxel [cytosol] <=> paclitaxel [extracellular]

1732. HMR_8050
   6-hydroxypaclitaxel [cytosol] <=> 6-hydroxypaclitaxel [extracellular]

1733. HMR_8051
   tolbutamide [cytosol] <=> tolbutamide [extracellular]

1734. HMR_8053
   4-hydroxy-tolbutamide [cytosol] <=> 4-hydroxy-tolbutamide [extracellular]

1735. HMR_8054
   nifedipine [cytosol] <=> nifedipine [extracellular]

1736. HMR 8056 (HMR_8056)
   hydroxy-nifedipine [cytosol] <=> hydroxy-nifedipine [extracellular]

1737. HMR_8057
   ebastine [cytosol] <=> ebastine [extracellular]

1738. HMR_8061
   hydroxylated-ebastine [cytosol] <=> hydroxylated-ebastine [extracellular]

1739. HMR_8073
   deoxyribose [cytosol] <=> deoxyribose [extracellular]

1740. HMR_8079
   2-methylcitrate [cytosol] <=> 2-methylcitrate [extracellular]

1741. HMR_8080
   3,4-dihydroxyphenylethyleneglycol [cytosol] <=> 3,4-dihydroxyphenylethyleneglycol [extracellular]

1742. HMR_8095
   norepinephrine sulfate [cytosol] => norepinephrine sulfate [extracellular]

1743. HMR_8101
   4-nitrophenyl-sulfate [cytosol] <=> 4-nitrophenyl-sulfate [extracellular]

1744. HMR_8103
   4-pyridoxate [cytosol] + ATP [cytosol] + H2O [cytosol] => 4-pyridoxate [extracellular] + ADP [cytosol] + H+ [cytosol] + Pi [cytosol]

1745. HMR_8104
   5-alpha-dihydrotestosterone [cytosol] <=> 5-alpha-dihydrotestosterone [extracellular]

1746. HMR_8154
   gal-glcnac-gal-globoside [cytosol] <=> gal-glcnac-gal-globoside [extracellular]

1747. HMR_8158
   sialyl(1,3)-sialyl(2,6)-galactosylgloboside [cytosol] <=> sialyl(1,3)-sialyl(2,6)-galactosylgloboside [extracellular]

1748. HMR_8161
   sialyl(2,3)-sialyl(2,6)-galactosylgloboside [cytosol] <=> sialyl(2,3)-sialyl(2,6)-galactosylgloboside [extracellular]

1749. HMR_8164
   disialylgalactosylgloboside [cytosol] <=> disialylgalactosylgloboside [extracellular]

1750. HMR_8214
   digalactosylceramidesulfate [cytosol] <=> digalactosylceramidesulfate [extracellular]

1751. HMR_8223
   fucosyl-galactosylgloboside [cytosol] <=> fucosyl-galactosylgloboside [extracellular]

1752. HMR_8225
   acetyl-CoA [cytosol] <=> acetyl-CoA [Golgi apparatus]
   Genes: SLC33A1

1753. HMR_8229
   9-O-acetylated-GD3 [cytosol] <=> 9-O-acetylated-GD3 [extracellular]

1754. HMR_8231
   9-O-acetylated-GT3 [cytosol] <=> 9-O-acetylated-GT3 [extracellular]

1755. HMR_8240
   sphinganine-1-phosphate [cytosol] <=> sphinganine-1-phosphate [extracellular]

1756. HMR_8247
   sphingosylphosphorylcholine [cytosol] <=> sphingosylphosphorylcholine [extracellular]

1757. HMR_8253
   galgalgalthcrm heparan sulfate [cytosol] <=> galgalgalthcrm heparan sulfate [extracellular]

1758. HMR_8266
   fucacgalfucgalacglcgalgluside heparan sulfate [cytosol] <=> fucacgalfucgalacglcgalgluside heparan sulfate [extracellular]

1759. HMR_8270
   fucgalfucgalacglcgalgluside heparan sulfate [cytosol] <=> fucgalfucgalacglcgalgluside heparan sulfate [extracellular]

1760. HMR_8273
   glycolipid [cytosol] <=> glycolipid [extracellular]

1761. HMR_8283
   galfuc12gal14acglcgalgluside heparan sulfate [cytosol] <=> galfuc12gal14acglcgalgluside heparan sulfate [extracellular]

1762. HMR_8290
   type III A glycolipid [cytosol] <=> type III A glycolipid [extracellular]

1763. HMR_8297
   type IIIAb [cytosol] <=> type IIIAb [extracellular]

1764. HMR_8300
   galfucgalacglcgal14acglcgalgluside heparan sulfate [cytosol] <=> galfucgalacglcgal14acglcgalgluside heparan sulfate [extracellular]

1765. HMR_8304
   galgalfucfucgalacglcgalacglcgal14acglcgalgluside heparan sulfate [cytosol] <=> galgalfucfucgalacglcgalacglcgal14acglcgalgluside heparan sulfate [extracellular]

1766. HMR_8311
   fucfucfucgalacglc13galacglcgal14acglcgalgluside heparan sulfate [cytosol] <=> fucfucfucgalacglc13galacglcgal14acglcgalgluside heparan sulfate [extracellular]

1767. HMR_8313
   fucfuc132galacglcgal14acglcgalgluside heparan sulfate [cytosol] <=> fucfuc132galacglcgal14acglcgalgluside heparan sulfate [extracellular]

1768. HMR_8315
   fucfucfucgalacglcgal14acglcgalgluside heparan sulfate [cytosol] <=> fucfucfucgalacglcgal14acglcgalgluside heparan sulfate [extracellular]

1769. HMR_8321
   IV3Neu5Ac,III4Fuc-Lc4Cer [cytosol] <=> IV3Neu5Ac,III4Fuc-Lc4Cer [extracellular]

1770. HMR_8324
   lacto-N-fucopentaosyl-III-ceramide [cytosol] <=> lacto-N-fucopentaosyl-III-ceramide [extracellular]

1771. HMR_8329
   3,8-LD1 [cytosol] <=> 3,8-LD1 [extracellular]

1772. HMR_8336
   III3Fuc-nLc6Cer [cytosol] <=> III3Fuc-nLc6Cer [extracellular]

1773. HMR_8339
   VI3NeuAc-nLc6Cer [cytosol] <=> VI3NeuAc-nLc6Cer [extracellular]

1774. HMR_8340
   L-arabinose [cytosol] <=> L-arabinose [extracellular]

1775. HMR_8343
   L-arabitol [cytosol] => L-arabitol [extracellular]

1776. HMR 8374 (HMR_8374)
   chitin-component [cytosol] <=> chitin-component [extracellular]

1777. HMR_8408
   H2O2 [cytosol] <=> H2O2 [extracellular]

1778. HMR_8420
   2,6-dimethylheptanoyl-carnitine [cytosol] <=> 2,6-dimethylheptanoyl-carnitine [extracellular]

1779. HMR_8520
   1-alkyl-2-lysoglycerol-3-phosphocholine [cytosol] <=> 1-alkyl-2-lysoglycerol-3-phosphocholine [extracellular]

1780. HMR_8536
   tyramine-O-sulfate [cytosol] => tyramine-O-sulfate [extracellular]

1781. HMR 8567 (HMR_8567)
   maltodecaose [cytosol] <=> maltodecaose [extracellular]

1782. HMR_8586
   maltose [cytosol] <=> maltose [extracellular]
   Genes: LOC104672857

1783. HMR_8593
   androsterone [cytosol] <=> androsterone [extracellular]

1784. HMR_8595
   limonene [cytosol] <=> limonene [extracellular]

1785. HMR_8597
   (-)-trans-carveol [cytosol] <=> (-)-trans-carveol [extracellular]

1786. HMR_8599
   perillyl alcohol [cytosol] <=> perillyl alcohol [extracellular]

1787. HMR_8600
   (+)-alpha-pinene [cytosol] <=> (+)-alpha-pinene [extracellular]

1788. HMR_8602
   alpha-pinene-oxide [cytosol] <=> alpha-pinene-oxide [extracellular]

1789. HMR_8612
   aquacob(III)alamin [extracellular] => aquacob(III)alamin [cytosol]

1790. HMR_8636
   cytosine [cytosol] <=> cytosine [extracellular]
   Genes: SLC29A2

1791. HMR_8678
   cortisol [cytosol] <=> cortisol [extracellular]

1792. HMR_8679
   corticosterone [cytosol] <=> corticosterone [extracellular]

1793. HMR_8686
   3-mercaptolactate-cysteine-disulfide [cytosol] => 3-mercaptolactate-cysteine-disulfide [extracellular]

1794. HMR_8696
   beta-carotene [cytosol] <=> beta-carotene [extracellular]

1795. HMR_8723
   dopamine-3-O-sulfate [cytosol] => dopamine-3-O-sulfate [extracellular]

1796. HMR_8732
   3 Na+ [extracellular] + selenate [extracellular] => 3 Na+ [cytosol] + selenate [cytosol]
   Genes: SLC13A1

1797. HMR_8760
   D-tagatose [extracellular] => D-tagatose [cytosol]

1798. HMR_8797
   phenylacetylglutamine [cytosol] <=> phenylacetylglutamine [extracellular]

1799. HMR_8846
   dehydroascorbic acid [cytosol] <=> dehydroascorbic acid [extracellular]
   Genes: SLC2A4 or SLC2A1 or LOC104672857

1800. HMR_8849
   3,5,3-triiodothyronine-4-sulfate [cytosol] => 3,5,3-triiodothyronine-4-sulfate [extracellular]

1801. HMR_8850
   ATP [cytosol] + H2O [cytosol] + testosterone glucuronide [cytosol] => ADP [cytosol] + H+ [cytosol] + Pi [cytosol] + testosterone glucuronide [extracellular]
   Genes: ABCC1

1802. HMR_8852
   testosterone [cytosol] <=> testosterone [extracellular]

1803. HMR_8853
   3 Na+ [extracellular] + thiosulfate [extracellular] => 3 Na+ [cytosol] + thiosulfate [cytosol]
   Genes: SLC13A1

1804. HMR_8854
   thromboxane A2 [cytosol] <=> thromboxane A2 [extracellular]

1805. HMR_8863
   12-hydroxydodecanoic acid [cytosol] <=> 12-hydroxydodecanoic acid [extracellular]

1806. HMR_8864
   14-hydroxytetradecanoic acid [cytosol] <=> 14-hydroxytetradecanoic acid [extracellular]

1807. HMR_8865
   16-hydroxyhexadecanoic acid [cytosol] <=> 16-hydroxyhexadecanoic acid [extracellular]

1808. HMR_8866
   19-hydroxytestosterone [cytosol] <=> 19-hydroxytestosterone [extracellular]

1809. HMR_8869
   aflatoxin B1-exo-8,9-epoxide [cytosol] <=> aflatoxin B1-exo-8,9-epoxide [extracellular]

1810. HMR_8870
   estradiol-17beta [cytosol] <=> estradiol-17beta [extracellular]

1811. HMR_8873
   IV3NeuAc,III3Fuc-nLc4Cer [cytosol] <=> IV3NeuAc,III3Fuc-nLc4Cer [extracellular]

1812. HMR_8878
   globoside [cytosol] <=> globoside [extracellular]

1813. HMR_8881
   GD1beta [cytosol] <=> GD1beta [extracellular]

1814. HMR_8883
   GD1c [cytosol] <=> GD1c [extracellular]

1815. HMR_8889
   betaine [extracellular] + 2 Na+ [extracellular] => betaine [cytosol] + 2 Na+ [cytosol]
   Genes: ENSRROG00000008067

1816. HMR_8892, EC 3.6.3.10
   ATP [cytosol] + H2O [cytosol] + K+ [extracellular] => ADP [cytosol] + H+ [cytosol] + K+ [cytosol] + Pi [cytosol]
   Genes: (ATP4B and ATP4A) or (ATP12A and ATP4B)

1817. HMR_8893
   glycerate [cytosol] => glycerate [extracellular]

1818. HMR_8896
   GP1calpha [cytosol] <=> GP1calpha [extracellular]

1819. HMR_8898
   GP1c [cytosol] <=> GP1c [extracellular]

1820. HMR_8899
   GQ1balpha [cytosol] <=> GQ1balpha [extracellular]

1821. HMR_8901
   GQ1b [cytosol] <=> GQ1b [extracellular]

1822. HMR_8903
   GT1a [cytosol] <=> GT1a [extracellular]

1823. HMR_8905
   4-hydroxy-17beta-estradiol [cytosol] <=> 4-hydroxy-17beta-estradiol [extracellular]

1824. HMR_8907
   4-hydroxyphenylacetate [cytosol] <=> 4-hydroxyphenylacetate [extracellular]

1825. HMR_8913
   lactose [Golgi apparatus] => lactose [cytosol]

1826. HMR_8763
   lactose [cytosol] <=> lactose [lysosome]

1827. HMR_8925
   Na+ [extracellular] + NH3 [cytosol] => Na+ [cytosol] + NH3 [extracellular]
   Genes: SLC9A1 or SLC9A3 or SLC9A2

1828. HMR_8927
   (1R,2S)-naphthalene 1,2-oxide [cytosol] <=> (1R,2S)-naphthalene 1,2-oxide [extracellular]

1829. HMR_8931
   progesterone [cytosol] <=> progesterone [extracellular]

1830. HMR_9173
   XTP [cytosol] <=> XTP [extracellular]

1831. HMR 9175 (HMR_9175)
   itaconate [cytosol] <=> itaconate [extracellular]

1832. HMR 9176 (HMR_9176)
   estriol [cytosol] <=> estriol [extracellular]

1833. HMR_9182
   D-arginine [cytosol] <=> D-arginine [extracellular]

1834. HMR_9183
   ADP-glucose [cytosol] <=> ADP-glucose [extracellular]

1835. HMR 9184 (HMR_9184)
   ADP-mannose [cytosol] <=> ADP-mannose [extracellular]

1836. HMR 9185 (HMR_9185)
   D-ribulose [cytosol] <=> D-ribulose [extracellular]

1837. HMR 9187 (HMR_9187)
   glucose-1,6-bisphosphate [cytosol] <=> glucose-1,6-bisphosphate [extracellular]

1838. HMR 9188 (HMR_9188)
   hyodeoxycholate [cytosol] <=> hyodeoxycholate [extracellular]

1839. HMR 9189 (HMR_9189)
   glycodeoxycholate [cytosol] <=> glycodeoxycholate [extracellular]

1840. HMR_9193
   agmatine [cytosol] <=> agmatine [extracellular]
   Genes: SLC22A2

1841. HMR_9196
   Fe3+ [extracellular] => Fe3+ [cytosol]
   Genes: SLC40A1 or HEPH

1842. HMR 9608 (HMR_9608)
   lipoic acid [extracellular] + 2 Na+ [extracellular] => lipoic acid [cytosol] + 2 Na+ [cytosol]
   Genes: SLC5A6

1843. Na+/succinate symporter (HMR_9610)
   Na+ [extracellular] + succinate [extracellular] => Na+ [cytosol] + succinate [cytosol]
   Genes: SLC13A2

1844. HMR_9636
   L-iduronic acid [cytosol] => L-iduronic acid [extracellular]

1845. HMR_9637
   5-deoxyadenosine [cytosol] <=> 5-deoxyadenosine [extracellular]

1846. HMR 9638 (HMR_9638)
   4-aminobutanal [cytosol] <=> 4-aminobutanal [extracellular]

1847. HMR 9639 (HMR_9639)
   alloxan [cytosol] <=> alloxan [extracellular]

1848. HMR_9641
   sphingosine [cytosol] <=> sphingosine [extracellular]

1849. HMR 9642 (HMR_9642)
   ADP-ribose-2-phosphate [cytosol] <=> ADP-ribose-2-phosphate [extracellular]

1850. HMR_9643
   G00040 [cytosol] <=> G00040 [extracellular]

1851. HMR 9644 (HMR_9644)
   G00079 [cytosol] <=> G00079 [extracellular]

1852. HMR_9645
   G00082 [cytosol] <=> G00082 [extracellular]

1853. HMR 9647 (HMR_9647)
   V3(NeuAc)2-Gb5Cer [cytosol] <=> V3(NeuAc)2-Gb5Cer [extracellular]

1854. HMR_9651
   G00086 [cytosol] <=> G00086 [extracellular]

1855. HMR 9652 (HMR_9652)
   homovanillate [cytosol] => homovanillate [extracellular]

1856. HMR 9656 (HMR_9656)
   4-hydroxyretinoic acid [cytosol] <=> 4-hydroxyretinoic acid [extracellular]

1857. HMR 9657 (HMR_9657)
   3-deoxy-D-glycero-D-galacto-2-nonulosonic acid [cytosol] <=> 3-deoxy-D-glycero-D-galacto-2-nonulosonic acid [extracellular]

1858. HMR_9659
   eumelanin [cytosol] <=> eumelanin [extracellular]

1859. HMR 9720 (HMR_9720)
   dolichol [cytosol] => dolichol [extracellular]

1860. HMR_9728
   glycogen [cytosol] <=> glycogen [extracellular]

1861. HMR_4312
   D-glucitol [cytosol] <=> D-glucitol [extracellular]
   Genes: COPA or COPG1 or COPE or COPB1 or COPB2 or COPG2 or ARCN1

1862. HMR_8430
   creatine-phosphate [mitochondria] => creatine-phosphate [cytosol]

1863. Transport of Creatine Phosphate, Extracellular (Assumed Diffusion) (PCREATte)
   creatine-phosphate [cytosol] <=> creatine-phosphate [extracellular]

1864. HMR_8070
   (S)-3-sulfolactate [mitochondria] => (S)-3-sulfolactate [cytosol]

1865. HMR_8071
   (S)-3-sulfolactate [cytosol] => (S)-3-sulfolactate [extracellular]

1866. HMR_9015
   SAM [cytosol] => SAM [mitochondria]
   Genes: SLC25A26
   Evidence: PMID 14674884

1867. HMR 9019 (HMR_9019)
   CDP [cytosol] => CDP [mitochondria]

1868. HMR_9020
   FAD [cytosol] => FAD [mitochondria]
   Genes: SLC25A32
   Evidence: PMID 32166001

1869. HMR 0166 (HMR_0166)
   pentanoyl-CoA [cytosol] <=> pentanoyl-CoA [mitochondria]

1870. HMR 0172 (HMR_0172)
   heptanoyl-CoA [cytosol] <=> heptanoyl-CoA [mitochondria]

1871. HMR_0175
   octanoyl-CoA [cytosol] <=> octanoyl-CoA [mitochondria]

1872. HMR 0178 (HMR_0178)
   nonanoyl-CoA [cytosol] <=> nonanoyl-CoA [mitochondria]

1873. HMR 0182 (HMR_0182)
   decanoyl-CoA [cytosol] <=> decanoyl-CoA [mitochondria]

1874. HMR 0185 (HMR_0185)
   undecanoyl-CoA [cytosol] <=> undecanoyl-CoA [mitochondria]

1875. HMR_0578
   acyl-CoA pool [cytosol] => acyl-CoA pool [mitochondria]
   Evidence: PMID 1550861

1876. HMR 0587 (HMR_0587)
   CL pool [cytosol] <=> CL pool [mitochondria]

1877. HMR 0962 (HMR_0962)
   5(S)-HPETE [cytosol] <=> 5(S)-HPETE [mitochondria]

1878. HMR_1145
   5-oxo-6-trans-LTB4 [cytosol] <=> 5-oxo-6-trans-LTB4 [mitochondria]

1879. HMR_1173
   3-oxo-10(R)-hydroxy-octadeca-(6E,8E,12Z)-trienoate [cytosol] <=> 3-oxo-10(R)-hydroxy-octadeca-(6E,8E,12Z)-trienoate [mitochondria]

1880. HMR_1187
   5-oxo-(6E)-12-epi-LTB4 [cytosol] <=> 5-oxo-(6E)-12-epi-LTB4 [mitochondria]

1881. HMR_1215
   3-oxo-10(S)-hydroxy-octadeca-(6E,8E,12Z)-trienoate [cytosol] <=> 3-oxo-10(S)-hydroxy-octadeca-(6E,8E,12Z)-trienoate [mitochondria]

1882. HMR 1243 (HMR_1243)
   20-COOH-10,11-dihydro-LTB4 [cytosol] <=> 20-COOH-10,11-dihydro-LTB4 [mitochondria]

1883. HMR_1267
   10,11-dihydro-LTB4-CoA [cytosol] => 10,11-dihydro-LTB4-CoA [mitochondria]

1884. HMR 1284 (HMR_1284)
   10,11-dihydro-12-epi-LTB4 [cytosol] <=> 10,11-dihydro-12-epi-LTB4 [mitochondria]

1885. HMR_1572
   HMG-CoA [cytosol] <=> HMG-CoA [mitochondria]

1886. HMR_1602
   5beta-cholestan-3alpha,7alpha,12alpha-triol [cytosol] <=> 5beta-cholestan-3alpha,7alpha,12alpha-triol [mitochondria]
   Evidence: PMID 12543708

1887. HMR_1925
   cholesterol-STAR [cytosol] <=> cholesterol-STAR [mitochondria]

1888. HMR_1930
   isocaproic-aldehyde [mitochondria] => isocaproic-aldehyde [cytosol]

1889. HMR_8100
   isocaproic-aldehyde [cytosol] <=> isocaproic-aldehyde [extracellular]

1890. 4-Methylpentanal Transport, Endoplasmatic Reticulum (4MPTNLtr)
   isocaproic-aldehyde [cytosol] <=> isocaproic-aldehyde [endoplasmic reticulum]
   Evidence: PMID 8428987

1891. HMR_1936
   pregnenolone [cytosol] <=> pregnenolone [mitochondria]

1892. HMR_1994
   11-deoxycortisol [cytosol] => 11-deoxycortisol [mitochondria]
   Evidence: PMID 15583024

1893. HMR_1997
   cortisol [cytosol] <=> cortisol [mitochondria]

1894. HMR_2008
   11-deoxycorticosterone [cytosol] => 11-deoxycorticosterone [mitochondria]
   Evidence: PMID 15583024

1895. HMR_2012
   aldosterone [mitochondria] => aldosterone [cytosol]

1896. HMR_2013
   aldosterone [cytosol] <=> aldosterone [extracellular]

1897. HMR_2065
   estrone-2,3-quinone [cytosol] <=> estrone-2,3-quinone [mitochondria]

1898. HMR_2080
   estrone-3,4-quinone [cytosol] <=> estrone-3,4-quinone [mitochondria]

1899. HMR_2094
   17beta-estradiol-3,4-quinone [cytosol] + H+ [inner mitochondria] => 17beta-estradiol-3,4-quinone [mitochondria] + H+ [mitochondria]

1900. HMR_2105
   17beta-estradiol-2,3-quinone [cytosol] <=> 17beta-estradiol-2,3-quinone [mitochondria]

1901. HMR_3762
   2-methyl-3-oxopropanoate [cytosol] <=> 2-methyl-3-oxopropanoate [mitochondria]

1902. HMR_3789
   methylmalonate [cytosol] <=> methylmalonate [mitochondria]

1903. HMR_3818
   L-glutamate 5-semialdehyde [cytosol] <=> L-glutamate 5-semialdehyde [mitochondria]

1904. HMR_3946
   H2O2 [cytosol] <=> H2O2 [mitochondria]

1905. HMR_3954
   aminoacetone [mitochondria] => aminoacetone [cytosol]

1906. Assumed Passive Diffusion into Extracellular Space (AACTte)
   aminoacetone [extracellular] <=> aminoacetone [cytosol]

1907. HMR_4205
   thiamin-PP [cytosol] + H+ [inner mitochondria] => H+ [mitochondria] + thiamin-PP [mitochondria]

1908. HMR 4266 (HMR_4266)
   nicotinamide D-ribonucleotide [cytosol] <=> nicotinamide D-ribonucleotide [mitochondria]

1909. HMR_4684
   phenylacetaldehyde [cytosol] + H+ [inner mitochondria] => H+ [mitochondria] + phenylacetaldehyde [mitochondria]

1910. Intracellular Transport of Pacald (PACALDtm)
   phenylacetaldehyde [cytosol] <=> phenylacetaldehyde [mitochondria]

1911. HMR_4720
   pantetheine [cytosol] <=> pantetheine [mitochondria]

1912. HMR_4729
   N-pantothenoylcysteine [cytosol] <=> N-pantothenoylcysteine [mitochondria]

1913. HMR_4754
   protoporphyrinogen IX [cytosol] => protoporphyrinogen IX [mitochondria]
   Genes: ABCB6

1914. HMR 4756 (HMR_4756)
   protoporphyrin [cytosol] <=> protoporphyrin [mitochondria]
   Genes: ABCB6

1915. HMR_4760
   heme [cytosol] <=> heme [mitochondria]
   Genes: ABCB6
   Evidence: PMID 17785948

1916. HMR_4843
   GDP [cytosol] + GTP [mitochondria] <=> GDP [mitochondria] + GTP [cytosol]
   Genes: ALDH3A1 or ALDH1A3 or ALDH3B2
   Evidence: PMID 11078702

1917. HMR_4850
   dUMP [mitochondria] => dUMP [cytosol]
   Evidence: PMID 12657464, 14519855, 16194150

1918. HMR_7859
   dUMP [cytosol] <=> dUMP [nucleus]

1919. HMR_4870
   malonate [cytosol] + Pi [mitochondria] => malonate [mitochondria] + Pi [cytosol]
   Genes: SLC25A10
   Evidence: PMID 14598172, 10585886, 4424886, 4441366, 5099217, 8329439

1920. HMR_4874
   NH3 [cytosol] <=> NH3 [mitochondria]
   Evidence: PMID 3888072

1921. HMR_4888
   H2O [cytosol] <=> H2O [mitochondria]
   Genes: AQP8
   Evidence: PMID 3888072, 4684694

1922. HMR_4898
   O2 [cytosol] <=> O2 [mitochondria]

1923. HMR_4905
   ATP [cytosol] + Pi [mitochondria] => ATP [mitochondria] + Pi [cytosol]
   Evidence: PMID 8132483

1924. HMR_4914
   CoA [cytosol] <=> CoA [mitochondria]
   Genes: SLC25A16 or SLC25A42
   Evidence: PMID 14598172, 19429682

1925. HMR_4922
   CO2 [cytosol] <=> CO2 [mitochondria]
   Evidence: PMID 3888072, 911815

1926. HMR_4951
   urea [cytosol] <=> urea [mitochondria]
   Genes: AQP9
   Evidence: PMID 10505683, 10747366, 11546670, 12571750, 12856182, 8514890, 9124577

1927. HMR_4979
   thymine [cytosol] => thymine [mitochondria]
   Evidence: PMID 12838422, 168203, 3728675, 8438778, 12006583, 14747464, 16595656, 17187757, 17279066, 6778226, 7479738, 7419607, 1260500

1928. HMR_4998
   dGMP [mitochondria] => dGMP [cytosol]

1929. HMR_8492
   dGMP [cytosol] <=> dGMP [lysosome]

1930. HMR_5014
   dihydrothymine [mitochondria] => dihydrothymine [cytosol]
   Evidence: PMID 1260500

1931. Transport of 5, 6-Dihydrothymine, Sodium Symport (56DTHMt), EC 3.1.1.4
   dihydrothymine [cytosol] + Na+ [cytosol] <=> Na+ [extracellular] + dihydrothymine [extracellular]

1932. Transport of 5, 6-Dihydrothymine, Diffusion (56DTHMtd), EC 3.1.1.4
   dihydrothymine [cytosol] <=> dihydrothymine [extracellular]

1933. HMR_5022
   NH4+ [cytosol] <=> NH4+ [mitochondria]
   Genes: RHAG or RHCG or RHBG

1934. HMR_5036
   guanosine [mitochondria] => guanosine [cytosol]
   Genes: SLC29A1
   Evidence: PMID 12838422, 12006583, 14747464, 16595656, 17187757, 17279066, 7479738

1935. HMR_5037
   guanosine [cytosol] <=> guanosine [extracellular]
   Genes: SLC29A1 or SLC29A2
   Evidence: PMID 12838422, 12006583, 14747464, 16595656, 17187757, 17279066, 7479738

1936. HMR_5129
   guanosine [extracellular] + Na+ [extracellular] => guanosine [cytosol] + Na+ [cytosol]
   Genes: SLC28A3 or SLC28A2
   Evidence: PMID 12856181, 10772724

1937. HMR_7729
   guanosine [cytosol] <=> guanosine [lysosome]
   Genes: SLC29A3

1938. Guanosine Transport in via Proton Symport Reversible (GSNt2r)
   guanosine [extracellular] + H+ [extracellular] <=> guanosine [cytosol] + H+ [cytosol]
   Genes: SLC28A3

1939. HMR_6360
   guanosine [extracellular] + 2 Na+ [extracellular] => guanosine [cytosol] + 2 Na+ [cytosol]
   Genes: SLC28A3
   Evidence: PMID 12856181

1940. HMR_5043
   Pi [cytosol] + H+ [inner mitochondria] => H+ [mitochondria] + Pi [mitochondria]
   Genes: SLC25A3
   Evidence: PMID 14598172, 18406340, 2670944, 8132483

1941. HMR_5222
   mitoApo-[ACP] [cytosol] => mitoApo-[ACP] [mitochondria]

1942. HMR_5223
   mitothioredoxin [cytosol] => mitothioredoxin [mitochondria]

1943. HMR_5225
   STAR [mitochondria] => STAR [cytosol]

1944. HMR_5224
   STAR [cytosol] => STAR [lysosome]

1945. HMR_5227
   apocytochrome-C [cytosol] <=> apocytochrome-C [mitochondria]

1946. HMR_5304
   dTMP [cytosol] <=> dTMP [mitochondria]
   Evidence: PMID 17124168

1947. HMR_5361
   propanoyl-CoA [cytosol] <=> propanoyl-CoA [mitochondria]

1948. HMR_6328
   ADP [cytosol] + ATP [mitochondria] <=> ADP [mitochondria] + ATP [cytosol]
   Genes: LOC104673856 or SLC25A4 or LOC104661254 or SLC25A6
   Evidence: PMID 1459, 18406340, 8132483, 14598172

1949. HMR_6338
   ATP [mitochondria] + dATP [cytosol] => ATP [cytosol] + dATP [mitochondria]
   Genes: SLC25A19 or ENSRROG00000030328
   Evidence: PMID 14598172

1950. HMR_6339
   ATP [mitochondria] + dGTP [cytosol] => ATP [cytosol] + dGTP [mitochondria]
   Genes: SLC25A19 or ENSRROG00000030328
   Evidence: PMID 14598172

1951. HMR_6340
   ATP [mitochondria] + dUTP [cytosol] => ATP [cytosol] + dUTP [mitochondria]
   Genes: SLC25A19 or ENSRROG00000030328
   Evidence: PMID 14598172

1952. HMR_6341
   ADP [mitochondria] + dATP [cytosol] => ADP [cytosol] + dATP [mitochondria]
   Genes: SLC25A19 or ENSRROG00000030328
   Evidence: PMID 14598172

1953. HMR_6342
   ADP [mitochondria] + dGTP [cytosol] => ADP [cytosol] + dGTP [mitochondria]
   Genes: SLC25A19 or ENSRROG00000030328
   Evidence: PMID 14598172

1954. HMR_6343
   ADP [mitochondria] + dUTP [cytosol] => ADP [cytosol] + dUTP [mitochondria]
   Genes: SLC25A19 or ENSRROG00000030328
   Evidence: PMID 14598172

1955. HMR 6408 (HMR_6408)
   dihydrolipoamide [cytosol] + H+ [inner mitochondria] => dihydrolipoamide [mitochondria] + H+ [mitochondria]

1956. HMR_6438
   3-carboxy-alpha-chromanol [cytosol] <=> 3-carboxy-alpha-chromanol [mitochondria]

1957. HMR_6454
   gamma-carboxyethyl-hydroxychroman [mitochondria] => gamma-carboxyethyl-hydroxychroman [cytosol]

1958. HMR_6455
   5-carboxy-gamma-chromanol [mitochondria] + H+ [mitochondria] => 5-carboxy-gamma-chromanol [cytosol] + H+ [cytosol]

1959. HMR_6469
   13-carboxy-gamma-tocopherol [cytosol] => 13-carboxy-gamma-tocopherol [mitochondria]

1960. HMR_6513
   FAD [mitochondria] + FADH2 [cytosol] <=> FAD [cytosol] + FADH2 [mitochondria]

1961. HMR_6517
   hydrogen-cyanide [cytosol] <=> hydrogen-cyanide [mitochondria]

1962. HMR_6618
   thioredoxin [cytosol] + H+ [inner mitochondria] => H+ [mitochondria] + thioredoxin [mitochondria]

1963. HMR_6620
   oxidized thioredoxin [cytosol] + H+ [inner mitochondria] => H+ [mitochondria] + oxidized thioredoxin [mitochondria]

1964. HMR_6890
   4-hydroxybenzoate [cytosol] <=> 4-hydroxybenzoate [mitochondria]

1965. HMR_6902
   all-trans-decaprenyl-diphosphate [cytosol] <=> all-trans-decaprenyl-diphosphate [mitochondria]

1966. HMR_7638
   H+ [cytosol] => H+ [mitochondria]
   Genes: UCP2 or UCP1 or UCP3 or SLC25A14 or SLC25A27

1967. HMR_7708
   glyoxalate [cytosol] <=> glyoxalate [mitochondria]

1968. HMR 7757 (HMR_7757)
   succinyl-CoA [cytosol] + H+ [inner mitochondria] => H+ [mitochondria] + succinyl-CoA [mitochondria]
   Genes: DBI

1969. HMR_7769
   SAH [cytosol] + SAM [mitochondria] <=> SAH [mitochondria] + SAM [cytosol]
   Genes: SLC25A26
   Evidence: PMID 14674884

1970. HMR_7833
   ATP [mitochondria] + dTTP [cytosol] => ATP [cytosol] + dTTP [mitochondria]
   Genes: SLC25A19 or ENSRROG00000030328

1971. HMR_7834
   ADP [mitochondria] + dTTP [cytosol] => ADP [cytosol] + dTTP [mitochondria]
   Genes: SLC25A19 or ENSRROG00000030328

1972. HMR_7845
   ADP [mitochondria] + dCTP [cytosol] => ADP [cytosol] + dCTP [mitochondria]
   Genes: SLC25A19 or ENSRROG00000030328

1973. HMR_7846
   ATP [mitochondria] + dCTP [cytosol] => ATP [cytosol] + dCTP [mitochondria]
   Genes: SLC25A19 or ENSRROG00000030328

1974. HMR_7897
   ITP [cytosol] <=> ITP [mitochondria]

1975. HMR_7899
   dITP [cytosol] <=> dITP [mitochondria]

1976. HMR_7914
   10-formyl-THF-glu(5) [mitochondria] => 10-formyl-THF-glu(5) [cytosol]

1977. HMR_7915
   10-formyl-THF-glu(5) [cytosol] => 10-formyl-THF-glu(5) [lysosome]

1978. HMR_7917
   10-formyl-THF-glu(6) [mitochondria] => 10-formyl-THF-glu(6) [cytosol]

1979. HMR_7918
   10-formyl-THF-glu(6) [cytosol] => 10-formyl-THF-glu(6) [lysosome]

1980. HMR_7923
   10-formyl-THF-glu(7) [mitochondria] => 10-formyl-THF-glu(7) [cytosol]

1981. HMR_7924
   10-formyl-THF-glu(7) [cytosol] => 10-formyl-THF-glu(7) [lysosome]

1982. HMR_7995
   vitamin D2 [cytosol] <=> vitamin D2 [mitochondria]

1983. HMR_7998
   25-hydroxyvitamin D2 [cytosol] <=> 25-hydroxyvitamin D2 [mitochondria]

1984. HMR_8000
   (24R)-24,25-dihydroxycalciol [mitochondria] => (24R)-24,25-dihydroxycalciol [cytosol]

1985. HMR_8007
   (24R)-24,25-dihydroxycalciol [cytosol] => (24R)-24,25-dihydroxycalciol [extracellular]

1986. HMR_8001
   24R,25-dihyoxyvitamin D2 [mitochondria] => 24R,25-dihyoxyvitamin D2 [cytosol]

1987. HMR_8002
   24R,25-dihyoxyvitamin D2 [cytosol] => 24R,25-dihyoxyvitamin D2 [extracellular]

1988. HMR_8009
   calcidiol [cytosol] <=> calcidiol [mitochondria]

1989. HMR_8089
   L-3-amino-isobutanoate [mitochondria] => L-3-amino-isobutanoate [cytosol]
   Genes: ABAT

1990. HMR_8090
   L-3-amino-isobutanoate [cytosol] => L-3-amino-isobutanoate [extracellular]

1991. 3-Amino-Isobutyrate Transport, Sodium Symport (3AIBSYMPt)
   L-3-amino-isobutanoate [extracellular] + 2 Na+ [extracellular] <=> L-3-amino-isobutanoate [cytosol] + 2 Na+ [cytosol]
   Evidence: PMID 21501141, 15058382, 18195088

1992. 3-Amino-Isobutyrate Transport, Proton Symport (3AIBt1)
   H+ [extracellular] + L-3-amino-isobutanoate [extracellular] <=> H+ [cytosol] + L-3-amino-isobutanoate [cytosol]
   Evidence: PMID 21501141, 15058382, 18195088

1993. HMR_8120
   pentaglutamyl-folate(THF) [mitochondria] => pentaglutamyl-folate(THF) [cytosol]

1994. HMR_8119
   pentaglutamyl-folate(THF) [cytosol] => pentaglutamyl-folate(THF) [lysosome]

1995. HMR_8122
   hexaglutamyl-folate(DHF) [mitochondria] => hexaglutamyl-folate(DHF) [cytosol]

1996. HMR_8121
   hexaglutamyl-folate(DHF) [cytosol] => hexaglutamyl-folate(DHF) [lysosome]

1997. HMR_8124
   hexaglutamyl-folate(THF) [mitochondria] => hexaglutamyl-folate(THF) [cytosol]

1998. HMR_8123
   hexaglutamyl-folate(THF) [cytosol] => hexaglutamyl-folate(THF) [lysosome]

1999. HMR_8126
   heptaglutamyl-folate(DHF) [mitochondria] => heptaglutamyl-folate(DHF) [cytosol]

2000. HMR_8125
   heptaglutamyl-folate(DHF) [cytosol] => heptaglutamyl-folate(DHF) [lysosome]

2001. HMR_8128
   heptaglutamyl-folate(THF) [mitochondria] => heptaglutamyl-folate(THF) [cytosol]

2002. HMR_8127
   heptaglutamyl-folate(THF) [cytosol] => heptaglutamyl-folate(THF) [lysosome]

2003. HMR_8356
   acetaldehyde [cytosol] <=> acetaldehyde [mitochondria]

2004. HMR_8411
   O2- [cytosol] <=> O2- [mitochondria]

2005. HMR 8505 (HMR_8505)
   lactaldehyde [cytosol] <=> lactaldehyde [mitochondria]

2006. HMR 8510 (HMR_8510)
   (R)-S-lactoylglutathione [cytosol] <=> (R)-S-lactoylglutathione [mitochondria]

2007. HMR_8562
   indole-3-acetaldehyde [cytosol] <=> indole-3-acetaldehyde [mitochondria]

2008. HMR_8614
   cob(II)alamin [cytosol] => cob(II)alamin [mitochondria]
   Genes: MMAA

2009. HMR_8627
   N-acetyl-L-aspartate [mitochondria] => N-acetyl-L-aspartate [cytosol]

2010. Transport of N-Acetyl-L-Aspartate (NACASPt)
   3 Na+ [cytosol] + N-acetyl-L-aspartate [cytosol] <=> 3 Na+ [extracellular] + N-acetyl-L-aspartate [extracellular]
   Evidence: PMID 15836629

2011. HMR_8655
   calcitroic acid [mitochondria] => calcitroic acid [cytosol]

2012. HMR_8656
   calcitroic acid [cytosol] => calcitroic acid [extracellular]

2013. HMR_8680
   corticosterone [cytosol] <=> corticosterone [mitochondria]

2014. HMR 8776 (HMR_8776)
   hydroxypyruvate [cytosol] <=> hydroxypyruvate [mitochondria]

2015. HMR_8785
   imidazole-4-acetaldehyde [cytosol] <=> imidazole-4-acetaldehyde [mitochondria]

2016. HMR_8848
   thiocyanate [mitochondria] => thiocyanate [cytosol]

2017. HMR_6514
   thiocyanate [cytosol] <=> thiocyanate [extracellular]

2018. HMR 9174 (HMR_9174)
   itaconate [cytosol] <=> itaconate [mitochondria]

2019. HMR_9194
   agmatine [cytosol] <=> agmatine [mitochondria]

2020. HMR_9675
   glycolate [mitochondria] <=> glycolate [cytosol]

2021. HMR_7705
   glycolate [cytosol] => glycolate [peroxisome]

2022. Diffusion of Glycolate (GLYCLTtd)
   glycolate [cytosol] <=> glycolate [extracellular]

2023. HMR_9676
   indoleacetate [mitochondria] <=> indoleacetate [cytosol]

2024. Transport of Indole-3-Acetate (IND3ACt)
   indoleacetate [cytosol] <=> indoleacetate [extracellular]

2025. HMR_9677
   L-1-pyrroline-3-hydroxy-5-carboxylate [mitochondria] <=> L-1-pyrroline-3-hydroxy-5-carboxylate [cytosol]

2026. HMR_0707
   GO3P [peroxisome] => GO3P [cytosol]
   Evidence: PMID 11275267

2027. HMR 1135 (HMR_1135)
   20-COOH-LTB4 [cytosol] <=> 20-COOH-LTB4 [peroxisome]

2028. HMR_1144
   5-oxo-6-trans-LTB4 [cytosol] <=> 5-oxo-6-trans-LTB4 [peroxisome]

2029. HMR_1172
   3-oxo-10(R)-hydroxy-octadeca-(6E,8E,12Z)-trienoate [cytosol] <=> 3-oxo-10(R)-hydroxy-octadeca-(6E,8E,12Z)-trienoate [peroxisome]

2030. HMR_1188
   5-oxo-(6E)-12-epi-LTB4 [cytosol] <=> 5-oxo-(6E)-12-epi-LTB4 [peroxisome]

2031. HMR_1214
   3-oxo-10(S)-hydroxy-octadeca-(6E,8E,12Z)-trienoate [cytosol] <=> 3-oxo-10(S)-hydroxy-octadeca-(6E,8E,12Z)-trienoate [peroxisome]

2032. HMR 1242 (HMR_1242)
   20-COOH-10,11-dihydro-LTB4 [cytosol] <=> 20-COOH-10,11-dihydro-LTB4 [peroxisome]

2033. HMR_1268
   10,11-dihydro-LTB4-CoA [cytosol] => 10,11-dihydro-LTB4-CoA [peroxisome]

2034. HMR 1283 (HMR_1283)
   10,11-dihydro-12-epi-LTB4 [cytosol] <=> 10,11-dihydro-12-epi-LTB4 [peroxisome]

2035. HMR_1286
   leukotriene E4 [cytosol] => leukotriene E4 [peroxisome]

2036. HMR_1443
   (R)-mevalonate [cytosol] <=> (R)-mevalonate [peroxisome]
   Genes: SLC16A1
   Evidence: PMID 17180682

2037. HMR_2067
   estrone-2,3-quinone [cytosol] <=> estrone-2,3-quinone [peroxisome]

2038. HMR_2082
   estrone-3,4-quinone [cytosol] <=> estrone-3,4-quinone [peroxisome]

2039. HMR_2093
   17beta-estradiol-3,4-quinone [cytosol] <=> 17beta-estradiol-3,4-quinone [peroxisome]

2040. HMR_2104
   17beta-estradiol-2,3-quinone [cytosol] <=> 17beta-estradiol-2,3-quinone [peroxisome]

2041. HMR_2407
   (6Z,9Z,12Z,15Z,18Z)-tetracosapentaenoyl-CoA [cytosol] <=> (6Z,9Z,12Z,15Z,18Z)-tetracosapentaenoyl-CoA [peroxisome]
   Genes: ABCD1

2042. HMR_2509
   (6Z,9Z,12Z,15Z,18Z,21Z)-tetracosahexaenoyl-CoA [cytosol] <=> (6Z,9Z,12Z,15Z,18Z,21Z)-tetracosahexaenoyl-CoA [peroxisome]
   Genes: ABCD1

2043. HMR_2547
   5-oxo-EPE [cytosol] <=> 5-oxo-EPE [peroxisome]

2044. HMR_3008
   ATP [cytosol] + H2O [cytosol] + propanoyl-CoA [cytosol] => ADP [cytosol] + H+ [cytosol] + Pi [cytosol] + propanoyl-CoA [peroxisome]
   Genes: SRPK3 or SSR4 or DUSP9 or ABCD1 or PLXNB3 or L1CAM or PDZD4 or IDH3G or PNCK or SLC6A8 or BCAP31
   Evidence: PMID 18619829

2045. HMR_5362
   propanoyl-CoA [cytosol] <=> propanoyl-CoA [peroxisome]

2046. HMR_3017
   (13Z)-eicosenoyl-CoA [cytosol] + ATP [cytosol] + H2O [cytosol] => (13Z)-eicosenoyl-CoA [peroxisome] + ADP [cytosol] + H+ [cytosol] + Pi [cytosol]
   Genes: SRPK3 or SSR4 or DUSP9 or ABCD1 or PLXNB3 or L1CAM or PDZD4 or IDH3G or PNCK or SLC6A8 or BCAP31
   Evidence: PMID 18619829